Gut microbiome atlas model msp_0917: Alanine, aspartate and glutamate metabolism
Organism: unclassified Clostridiales 5 (metagenomic species pangenome msp_0917)
17 reactions.
The model file names no subsystems; reactions are grouped by the subsystem or pathway that their identifiers have in BiGG, VMH, KEGG or MetaCyc, so a group may be only a fragment of its pathway.

reaction | equation | compartment | EC | gene rule | PMID
2-Oxoglutaramate amidohydrolase | H2O + 2-Oxoglutaramate -> NH3 + 2-Oxoglutarate | cytosol | 3.5.1.3 | - | -
L-Glutamate:NAD+ oxidoreductase (deaminating) | NADH + NH3 + 2-Oxoglutarate + H+ -> H2O + NAD + L-Glutamate | cytosol | 1.4.1.2, 1.4.1.3, 1.4.1.4 | - | -
L-Glutamate:ammonia ligase (ADP-forming) | ATP + NH3 + L-Glutamate -> ADP + Phosphate + L-Glutamine + H+ | cytosol | 6.3.1.2 | - | -
L-Glutamine amidohydrolase | H2O + L-Glutamine -> NH3 + L-Glutamate | cytosol | 3.5.1.2, 3.5.1.38, 6.3.5.5 | - | -
L-Glutamate 1-carboxy-lyase | L-Glutamate + H+ -> CO2 + GABA | cytosol | 4.1.1.15, 4.1.1.19 | - | -
4-Aminobutanoate:2-oxoglutarate aminotransferase | 2-Oxoglutarate + GABA <-> L-Glutamate + 4-Oxobutanoate | cytosol | 2.6.1.19 | - | -
L-Aspartate:2-oxoglutarate aminotransferase | 2-Oxoglutarate + L-Aspartate <-> L-Glutamate + Oxaloacetate | cytosol | 2.6.1.1 | - | -
L-aspartate:L-glutamine amido-ligase (AMP-forming) | H2O + ATP + L-Aspartate + L-Glutamine -> PPi + AMP + L-Glutamate + L-Asparagine | cytosol | 6.3.5.4 | - | -
L-Asparagine amidohydrolase | H2O + L-Asparagine -> NH3 + L-Aspartate | cytosol | 3.5.1.1, 3.5.1.38 | - | -
L-Aspartic acid:oxygen oxidoreductase (deaminating) | H2O + O2 + L-Aspartate -> NH3 + H2O2 + Oxaloacetate | cytosol | 1.4.3.2, 1.4.3.16 | - | -
L-Aspartate:ammonia ligase (AMP-forming) | ATP + NH3 + L-Aspartate -> PPi + AMP + L-Asparagine | cytosol | 6.3.1.1 | - | -
Acetyl-CoA:L-aspartate N-acetyltransferase | Acetyl-CoA + L-Aspartate -> CoA + H+ + N-Acetyl-L-aspartate | cytosol | 2.3.1.17 | - | -
L-Citrulline:L-aspartate ligase (AMP-forming) | ATP + L-Aspartate + Citrulline <-> PPi + AMP + L-Argininosuccinate | cytosol | 6.3.4.5 | - | -
N-(L-Argininosuccinate) arginie-lyase | L-Argininosuccinate -> L-Arginine + Fumarate | cytosol | 4.3.2.1 | - | -
L-Glutamine:D-fructose-6-phosphate aminotransferase (hexose | L-Glutamine + D-fructose-6-phosphate -> L-Glutamate + D-Glucosamine phosphate | cytosol | 2.6.1.16 | - | -
L-Glutamate:NADP+ oxidoreductase (deaminating) | NADPH + NH3 + 2-Oxoglutarate + H+ -> H2O + NADP + L-Glutamate | cytosol | 1.4.1.3, 1.4.1.4 | - | -
2-Oxosuccinamate amidohydrolase | H2O + 2-Oxosuccinamate -> NH3 + Oxaloacetate | cytosol | 3.5.1.3 | - | -